EMBL GEMs Ruegeria pomeroyi DSS 3: Fructose and mannose metabolism
Organism: Ruegeria pomeroyi DSS 3
3 reactions and 2 genes.
The model file names no subsystems; reactions are grouped by the subsystem or pathway that their identifiers have in BiGG, VMH, KEGG or MetaCyc, so a group may be only a fragment of its pathway.

1. D Fructose 1 phosphate D glyceraldehyde 3 phosphate lyase, EC 4.1.2.13
   D-Fructose 1-phosphate <=> Dihydroxyacetone phosphate + D-Glyceraldehyde  (cytosol)

2. Mannose 1 phosphate guanylyltransferase, EC 2.7.7.13
   GTP + H+ + D-Mannose 1-phosphate => GDP-D-mannose + Diphosphate  (cytosol)
   Genes: WP_011049542.1

3. D sorbitol dehydrogenase  D fructose producing, EC 1.1.1.15
   NAD+ + D-Sorbitol => D-Fructose + H+ + NADH  (cytosol)
   Genes: WP_011047622.1

Genes: WP_011049542.1, WP_011047622.1